# Protein translocation > chloroplast > thylakoid membrane Sec1 translocation system > component SecA1

Organism: Physcomitrium patens
Source: MapMan bin assignment (PLAZA 5.0)

Genes assigned to this bin (1):
- LOC112273257 (protein translocase subunit SecA, chloroplastic)

Identifier: 23.1.5.1
Parent bin: Protein translocation > chloroplast > thylakoid membrane Sec1 translocation system
